MapMan bin: Protein modification > phosphorylation > TKL protein kinase superfamily > protein kinase (WAK/WAKL)
Species: Magnolia biondii
Database: MapMan bin assignment (PLAZA 5.0)
Identifier: 18.4.1.25
Parent bin: Protein modification > phosphorylation > TKL protein kinase superfamily

Genes assigned to this bin (32):
- MBI01_g12602_MAGBIO
- MBI01_g31992_MAGBIO
- MBI01_g31998_MAGBIO
- MBI01_g40849_MAGBIO
- MBI02_g01126_MAGBIO
- MBI02_g03988_MAGBIO
- MBI02_g32479_MAGBIO
- MBI04_g11516_MAGBIO
- MBI04_g11520_MAGBIO
- MBI04_g22019_MAGBIO
- MBI04_g40504_MAGBIO
- MBI04_g40506_MAGBIO
- MBI07_g04022_MAGBIO
- MBI07_g04032_MAGBIO
- MBI14_g09019_MAGBIO
- MBI14_g13885_MAGBIO
- MBI14_g17550_MAGBIO
- MBI14_g34695_MAGBIO
- MBI14_g40928_MAGBIO
- MBI15_g13919_MAGBIO
- MBI15_g20076_MAGBIO
- MBI15_g23052_MAGBIO
- MBI15_g25469_MAGBIO
- MBI15_g28794_MAGBIO
- MBI15_g43262_MAGBIO
- MBI15_g44929_MAGBIO
- MBI15_g44935_MAGBIO
- MBI15_g47155_MAGBIO
- MBI15_g47609_MAGBIO
- MBI16_g27093_MAGBIO
- MBI16_g31335_MAGBIO
- MBI16_g39764_MAGBIO
